A KEGG organism pathway
Organism: Janthinobacterium tructae (Prokaryotes > Bacteria > Betaproteobacteria > Janthinobacterium)
The steps and any description are KEGG's general ones. This genome's genes are matched to them by orthology.

Genes:
- secY (FJQ89_20305): preprotein translocase subunit SecY [K03076]
- secE (FJQ89_19970): preprotein translocase subunit SecE [K03073]
- secG (FJQ89_10540): preprotein translocase subunit SecG [K03075]
- secD (FJQ89_16790): protein translocase subunit SecD [K03072]
- secF (FJQ89_16785): protein translocase subunit SecF [K03074]
- yajC (FJQ89_16795): preprotein translocase subunit YajC [K03210]
- yidC (FJQ89_17070): membrane protein insertase YidC [K03217]
- secA (FJQ89_22730): preprotein translocase subunit SecA [K03070; EC 7.4.2.8]
- secB (FJQ89_19640): protein-export chaperone SecB [K03071]
- FJQ89_14790: signal recognition particle protein [K03106; EC 3.6.5.4]
- ffs (FJQ89_25960): signal recognition particle sRNA small type [K01983]
- ftsY (FJQ89_22555): signal recognition particle-docking protein FtsY [K03110]
- arsA (FJQ89_04365): arsenical pump-driving ATPase [K01551; EC 7.3.2.7, 7.3.-.-]
- tatA (FJQ89_17610): Sec-independent protein translocase subunit TatA [K03116]
- tatB (FJQ89_17605): Sec-independent protein translocase subunit TatB [K03117]
- tatC (FJQ89_17600): twin-arginine translocase subunit TatC [K03118]
- lepB (FJQ89_00790): signal peptidase I [K03100; EC 3.4.21.89]
- lepB (FJQ89_09740): signal peptidase I [K03100; EC 3.4.21.89]
- FJQ89_12900: lipoprotein signal peptidase [K03101; EC 3.4.23.36]

The pathway described above: Protein export - Janthinobacterium tructae
KEGG pathway jas03060
Class: Genetic Information Processing > Folding, sorting and degradation
